Pathway: Polyketide sugar unit biosynthesis - Paenibacillus peoriae
KEGG pathway ppeo00523
Organism: Paenibacillus peoriae (Prokaryotes > Bacteria > Bacilli > Paenibacillus)
Genes are placed on KEGG's reference pathway by orthology. The organism may not use every step.
Class: Metabolism > Metabolism of terpenoids and polyketides

dTDP-L-Rha biosynthesis, Glc-1P => dTDP-L-Rha (module M00793, complete in this genome):
1) D-Glucose 1-phosphate => dTDP-glucose. dTTP + D-Glucose 1-phosphate <=> Diphosphate + dTDP-glucose (R02328, EC 2.7.7.24). Catalysed by glucose-1-phosphate thymidylyltransferase: ABE82_20220, ABE82_22780.
2) dTDP-glucose => dTDP-4-oxo-6-deoxy-D-glucose. dTDP-glucose <=> dTDP-4-oxo-6-deoxy-D-glucose + H2O (R06513, EC 4.2.1.46). Catalysed by dTDP-glucose 4,6-dehydratase: ABE82_22770.
3) dTDP-4-oxo-6-deoxy-D-glucose <=> dTDP-4-dehydro-beta-L-rhamnose (R06514, EC 5.1.3.13). Catalysed by dTDP-4-dehydrorhamnose 3,5-epimerase: ABE82_22775.
4) dTDP-4-dehydro-beta-L-rhamnose => dTDP-L-rhamnose. dTDP-L-rhamnose + NADP+ <=> dTDP-4-dehydro-beta-L-rhamnose + NADPH + H+ (R02777, EC 1.1.1.133). Catalysed by dTDP-4-dehydrorhamnose reductase: ABE82_20165, ABE82_22765.

Further reactions:
- dTDP-3,4-dioxo-2,6-dideoxy-D-glucose => dTDP-4-oxo-2,6-dideoxy-D-glucose. dTDP-3,4-dioxo-2,6-dideoxy-D-glucose + NADPH + H+ <=> dTDP-4-oxo-2,6-dideoxy-D-glucose + NADP+ (R05526, EC 1.1.1.384). Catalysed by dTDP-3,4-didehydro-2,6-dideoxy-alpha-D-glucose 3-reductase: ABE82_19920.

Compounds on the reference map, across all species:
D-Glucose 1-phosphate; dTDP-4-dehydro-beta-L-rhamnose; dTDP-glucose; dTDP-6-deoxy-beta-L-talose; dTDP-L-rhamnose; dTDP-4-amino-4,6-dideoxy-D-glucose; dTDP-D-glucuronate; dTDP-3,4-dioxo-2,6-dideoxy-D-glucose; dTDP-D-fucose; dTDP-4-dimethylamino-4,6-dideoxy-5-C-methyl-D-allose; dTDP-4-oxo-5-C-methyl-L-rhamnose; dTDP-4-amino-4,6-dideoxy-5-C-methyl-D-allose; dTDP-4-oxo-6-deoxy-D-glucose; dTDP-3-oxo-6-deoxy-D-glucose; dTDP-3-oxo-4,6-dideoxy-D-glucose; dTDP-3-amino-3,4,6-trideoxy-D-glucose; dTDP-D-desosamine; dTDP-6-deoxy-D-allose; dTDP-3-methyl-4-oxo-2,6-dideoxy-L-allose; dTDP-L-mycarose; Maltol; dTDP-L-megosamine; dTDP-L-olivose; dTDP-L-oleandrose; dTDP-4-oxo-2,6-dideoxy-D-glucose; dTDP-3-amino-3,6-dideoxy-D-glucose; dTDP-4-oxo-6-deoxy-D-allose; dTDP-4-oxo-2,6-dideoxy-L-mannose; dTDP-4-oxo-2,6-dideoxy-D-allose; dTDP-D-mycaminose; dTDP-3-amino-2,3,6-trideoxy-4-keto-D-glucose; dTDP-5-dimethyl-L-lyxose; dTDP-3-oxo-2,6-dideoxy-D-glucose; dTDP-2,6-dideoxy-D-kanosamine; dTDP-D-angolosamine; dTDP-4-oxo-2,3,6-trideoxy-D-glucose; dTDP-4-amino-2,3,4,6-tetradeoxy-D-glucose; dTDP-D-forosamine; dTDP-3-methyl-4-oxo-2,6-dideoxy-D-glucose; dTDP-3-amino-3,6-dideoxy-alpha-D-galactopyranose; dTDP-3-dimethylamino-3,6-dideoxy-alpha-D-galactopyranose; dTDP-3-dehydro-6-deoxy-alpha-D-galactopyranose; dTDP-3-acetamido-3,6-dideoxy-alpha-D-galactopyranose; dTDP-alpha-D-fucofuranose; dTDP-3-O-methyl-4-oxo-2,6-dideoxy-L-mannose; dTDP-3-N,N-dimethylamino-2,3,6-trideoxy-4-keto-D-glucose; dTDP-3-N,N-dimethylamino-4-oxo-2,3,6-trideoxy-L-allose; dTDP-4-hydroxyamino-4,6-dideoxy-alpha-D-glucose; dTDP-4-deoxy-4-thio-alpha-D-digitoxose; dTDP-3-O-methyl-beta-L-rhamnose; dTDP-4-oxo-alpha-D-xylose; dTDP-4-oxo-2-deoxy-alpha-D-pentos-2-ene; dTDP-4-oxo-2-deoxy-beta-L-xylose; dTDP-4-amino-2,4-dideoxy-beta-L-xylose; dTDP-4-methylamino-2,4-dideoxy-beta-L-xylose; dTDP-4-ethylamino-3-O-methyl-2,4-dideoxy-L-threo-pentopyranose; dTDP-3-methyl-4-oxo-alpha-D-ribopyranose; dTDP-madurosamine

Modules complete in this genome:
- dTDP-L-Rha biosynthesis, Glc-1P => dTDP-L-Rha (M00793)

Related pathways:
- Novobiocin biosynthesis; Amino sugar and nucleotide sugar metabolism; Streptomycin biosynthesis
